Sevir.3G149200 targets
Setaria viridis, PlantRegMap

Method: promoter motif matches that lie in conserved elements or pass the FunTFBS conservation filter

Targets with a functional binding site (FunTFBS) (4):
Sevir.1G028000, Sevir.2G367600, Sevir.4G287400, Sevir.9G062500

Targets with a motif in a conserved element (15):
Sevir.1G095900, Sevir.1G163900, Sevir.2G064200, Sevir.2G184800, Sevir.2G191500, Sevir.2G238000, Sevir.2G365600, Sevir.3G163700, Sevir.5G222600, Sevir.5G300500, Sevir.6G056200, Sevir.9G030700, Sevir.9G099700, Sevir.9G206900, Sevir.9G565700
